Organism: Amborella trichopoda
Source: PlantRegMap (part 2 of 3)
Method: promoter scan with the factor's binding motif, no further support

Genes with the motif in their promoter, continued:
evm_27.TU.AmTr_v1.0_scaffold00027.51, evm_27.TU.AmTr_v1.0_scaffold00028.122, evm_27.TU.AmTr_v1.0_scaffold00028.127, evm_27.TU.AmTr_v1.0_scaffold00028.13, evm_27.TU.AmTr_v1.0_scaffold00028.131, evm_27.TU.AmTr_v1.0_scaffold00028.136, evm_27.TU.AmTr_v1.0_scaffold00028.19, evm_27.TU.AmTr_v1.0_scaffold00028.23, evm_27.TU.AmTr_v1.0_scaffold00028.56, evm_27.TU.AmTr_v1.0_scaffold00028.66, evm_27.TU.AmTr_v1.0_scaffold00028.67, evm_27.TU.AmTr_v1.0_scaffold00028.7, evm_27.TU.AmTr_v1.0_scaffold00028.91, evm_27.TU.AmTr_v1.0_scaffold00029.12, evm_27.TU.AmTr_v1.0_scaffold00029.122, evm_27.TU.AmTr_v1.0_scaffold00029.133, evm_27.TU.AmTr_v1.0_scaffold00029.138, evm_27.TU.AmTr_v1.0_scaffold00029.164, evm_27.TU.AmTr_v1.0_scaffold00029.178, evm_27.TU.AmTr_v1.0_scaffold00029.203, evm_27.TU.AmTr_v1.0_scaffold00029.21, evm_27.TU.AmTr_v1.0_scaffold00029.216, evm_27.TU.AmTr_v1.0_scaffold00029.255, evm_27.TU.AmTr_v1.0_scaffold00029.272, evm_27.TU.AmTr_v1.0_scaffold00029.294,
evm_27.TU.AmTr_v1.0_scaffold00029.326, evm_27.TU.AmTr_v1.0_scaffold00029.331, evm_27.TU.AmTr_v1.0_scaffold00029.363, evm_27.TU.AmTr_v1.0_scaffold00029.396, evm_27.TU.AmTr_v1.0_scaffold00029.402, evm_27.TU.AmTr_v1.0_scaffold00029.41, evm_27.TU.AmTr_v1.0_scaffold00029.42, evm_27.TU.AmTr_v1.0_scaffold00029.44, evm_27.TU.AmTr_v1.0_scaffold00029.445, evm_27.TU.AmTr_v1.0_scaffold00029.50, evm_27.TU.AmTr_v1.0_scaffold00029.55, evm_27.TU.AmTr_v1.0_scaffold00029.63, evm_27.TU.AmTr_v1.0_scaffold00029.78, evm_27.TU.AmTr_v1.0_scaffold00029.83, evm_27.TU.AmTr_v1.0_scaffold00030.126, evm_27.TU.AmTr_v1.0_scaffold00030.127, evm_27.TU.AmTr_v1.0_scaffold00030.128, evm_27.TU.AmTr_v1.0_scaffold00030.144, evm_27.TU.AmTr_v1.0_scaffold00030.172, evm_27.TU.AmTr_v1.0_scaffold00030.19, evm_27.TU.AmTr_v1.0_scaffold00030.192, evm_27.TU.AmTr_v1.0_scaffold00030.193, evm_27.TU.AmTr_v1.0_scaffold00030.221, evm_27.TU.AmTr_v1.0_scaffold00030.226, evm_27.TU.AmTr_v1.0_scaffold00030.60,
evm_27.TU.AmTr_v1.0_scaffold00030.65, evm_27.TU.AmTr_v1.0_scaffold00030.69, evm_27.TU.AmTr_v1.0_scaffold00030.84, evm_27.TU.AmTr_v1.0_scaffold00030.9, evm_27.TU.AmTr_v1.0_scaffold00030.95, evm_27.TU.AmTr_v1.0_scaffold00030.98, evm_27.TU.AmTr_v1.0_scaffold00031.100, evm_27.TU.AmTr_v1.0_scaffold00031.109, evm_27.TU.AmTr_v1.0_scaffold00031.11, evm_27.TU.AmTr_v1.0_scaffold00031.35, evm_27.TU.AmTr_v1.0_scaffold00031.42, evm_27.TU.AmTr_v1.0_scaffold00031.45, evm_27.TU.AmTr_v1.0_scaffold00031.60, evm_27.TU.AmTr_v1.0_scaffold00031.61, evm_27.TU.AmTr_v1.0_scaffold00032.103, evm_27.TU.AmTr_v1.0_scaffold00032.115, evm_27.TU.AmTr_v1.0_scaffold00032.117, evm_27.TU.AmTr_v1.0_scaffold00032.152, evm_27.TU.AmTr_v1.0_scaffold00032.17, evm_27.TU.AmTr_v1.0_scaffold00032.195, evm_27.TU.AmTr_v1.0_scaffold00032.217, evm_27.TU.AmTr_v1.0_scaffold00032.222, evm_27.TU.AmTr_v1.0_scaffold00032.238, evm_27.TU.AmTr_v1.0_scaffold00032.245, evm_27.TU.AmTr_v1.0_scaffold00032.284,
evm_27.TU.AmTr_v1.0_scaffold00032.6, evm_27.TU.AmTr_v1.0_scaffold00032.74, evm_27.TU.AmTr_v1.0_scaffold00032.9, evm_27.TU.AmTr_v1.0_scaffold00033.1, evm_27.TU.AmTr_v1.0_scaffold00033.113, evm_27.TU.AmTr_v1.0_scaffold00033.121, evm_27.TU.AmTr_v1.0_scaffold00033.133, evm_27.TU.AmTr_v1.0_scaffold00033.15, evm_27.TU.AmTr_v1.0_scaffold00033.163, evm_27.TU.AmTr_v1.0_scaffold00033.189, evm_27.TU.AmTr_v1.0_scaffold00033.190, evm_27.TU.AmTr_v1.0_scaffold00033.203, evm_27.TU.AmTr_v1.0_scaffold00033.219, evm_27.TU.AmTr_v1.0_scaffold00033.222, evm_27.TU.AmTr_v1.0_scaffold00033.268, evm_27.TU.AmTr_v1.0_scaffold00033.40, evm_27.TU.AmTr_v1.0_scaffold00033.44, evm_27.TU.AmTr_v1.0_scaffold00033.45, evm_27.TU.AmTr_v1.0_scaffold00033.63, evm_27.TU.AmTr_v1.0_scaffold00033.75, evm_27.TU.AmTr_v1.0_scaffold00033.82, evm_27.TU.AmTr_v1.0_scaffold00033.85, evm_27.TU.AmTr_v1.0_scaffold00033.87, evm_27.TU.AmTr_v1.0_scaffold00033.97, evm_27.TU.AmTr_v1.0_scaffold00034.136,
evm_27.TU.AmTr_v1.0_scaffold00034.16, evm_27.TU.AmTr_v1.0_scaffold00034.31, evm_27.TU.AmTr_v1.0_scaffold00034.34, evm_27.TU.AmTr_v1.0_scaffold00034.80, evm_27.TU.AmTr_v1.0_scaffold00035.30, evm_27.TU.AmTr_v1.0_scaffold00035.31, evm_27.TU.AmTr_v1.0_scaffold00035.44, evm_27.TU.AmTr_v1.0_scaffold00035.51, evm_27.TU.AmTr_v1.0_scaffold00036.111, evm_27.TU.AmTr_v1.0_scaffold00036.116, evm_27.TU.AmTr_v1.0_scaffold00036.118, evm_27.TU.AmTr_v1.0_scaffold00036.123, evm_27.TU.AmTr_v1.0_scaffold00036.132, evm_27.TU.AmTr_v1.0_scaffold00036.14, evm_27.TU.AmTr_v1.0_scaffold00036.153, evm_27.TU.AmTr_v1.0_scaffold00036.164, evm_27.TU.AmTr_v1.0_scaffold00036.171, evm_27.TU.AmTr_v1.0_scaffold00036.176, evm_27.TU.AmTr_v1.0_scaffold00036.46, evm_27.TU.AmTr_v1.0_scaffold00036.92, evm_27.TU.AmTr_v1.0_scaffold00037.114, evm_27.TU.AmTr_v1.0_scaffold00037.123, evm_27.TU.AmTr_v1.0_scaffold00037.15, evm_27.TU.AmTr_v1.0_scaffold00037.17, evm_27.TU.AmTr_v1.0_scaffold00037.19,
evm_27.TU.AmTr_v1.0_scaffold00037.5, evm_27.TU.AmTr_v1.0_scaffold00037.62, evm_27.TU.AmTr_v1.0_scaffold00037.90, evm_27.TU.AmTr_v1.0_scaffold00037.99, evm_27.TU.AmTr_v1.0_scaffold00038.107, evm_27.TU.AmTr_v1.0_scaffold00038.112, evm_27.TU.AmTr_v1.0_scaffold00038.127, evm_27.TU.AmTr_v1.0_scaffold00038.152, evm_27.TU.AmTr_v1.0_scaffold00038.164, evm_27.TU.AmTr_v1.0_scaffold00038.191, evm_27.TU.AmTr_v1.0_scaffold00038.196, evm_27.TU.AmTr_v1.0_scaffold00038.203, evm_27.TU.AmTr_v1.0_scaffold00038.207, evm_27.TU.AmTr_v1.0_scaffold00038.212, evm_27.TU.AmTr_v1.0_scaffold00038.240, evm_27.TU.AmTr_v1.0_scaffold00038.247, evm_27.TU.AmTr_v1.0_scaffold00038.25, evm_27.TU.AmTr_v1.0_scaffold00038.31, evm_27.TU.AmTr_v1.0_scaffold00038.62, evm_27.TU.AmTr_v1.0_scaffold00038.68, evm_27.TU.AmTr_v1.0_scaffold00038.84, evm_27.TU.AmTr_v1.0_scaffold00038.92, evm_27.TU.AmTr_v1.0_scaffold00038.93, evm_27.TU.AmTr_v1.0_scaffold00039.107, evm_27.TU.AmTr_v1.0_scaffold00039.125,
evm_27.TU.AmTr_v1.0_scaffold00039.15, evm_27.TU.AmTr_v1.0_scaffold00039.17, evm_27.TU.AmTr_v1.0_scaffold00039.176, evm_27.TU.AmTr_v1.0_scaffold00039.182, evm_27.TU.AmTr_v1.0_scaffold00039.191, evm_27.TU.AmTr_v1.0_scaffold00039.198, evm_27.TU.AmTr_v1.0_scaffold00039.2, evm_27.TU.AmTr_v1.0_scaffold00039.202, evm_27.TU.AmTr_v1.0_scaffold00039.57, evm_27.TU.AmTr_v1.0_scaffold00039.63, evm_27.TU.AmTr_v1.0_scaffold00039.7, evm_27.TU.AmTr_v1.0_scaffold00039.74, evm_27.TU.AmTr_v1.0_scaffold00040.118, evm_27.TU.AmTr_v1.0_scaffold00040.136, evm_27.TU.AmTr_v1.0_scaffold00040.18, evm_27.TU.AmTr_v1.0_scaffold00040.183, evm_27.TU.AmTr_v1.0_scaffold00040.211, evm_27.TU.AmTr_v1.0_scaffold00040.226, evm_27.TU.AmTr_v1.0_scaffold00040.230, evm_27.TU.AmTr_v1.0_scaffold00040.259, evm_27.TU.AmTr_v1.0_scaffold00040.262, evm_27.TU.AmTr_v1.0_scaffold00040.264, evm_27.TU.AmTr_v1.0_scaffold00040.269, evm_27.TU.AmTr_v1.0_scaffold00040.27, evm_27.TU.AmTr_v1.0_scaffold00040.34,
evm_27.TU.AmTr_v1.0_scaffold00040.42, evm_27.TU.AmTr_v1.0_scaffold00040.45, evm_27.TU.AmTr_v1.0_scaffold00040.85, evm_27.TU.AmTr_v1.0_scaffold00041.107, evm_27.TU.AmTr_v1.0_scaffold00041.111, evm_27.TU.AmTr_v1.0_scaffold00041.13, evm_27.TU.AmTr_v1.0_scaffold00041.133, evm_27.TU.AmTr_v1.0_scaffold00041.149, evm_27.TU.AmTr_v1.0_scaffold00041.160, evm_27.TU.AmTr_v1.0_scaffold00041.17, evm_27.TU.AmTr_v1.0_scaffold00041.182, evm_27.TU.AmTr_v1.0_scaffold00041.186, evm_27.TU.AmTr_v1.0_scaffold00041.19, evm_27.TU.AmTr_v1.0_scaffold00041.216, evm_27.TU.AmTr_v1.0_scaffold00041.229, evm_27.TU.AmTr_v1.0_scaffold00041.24, evm_27.TU.AmTr_v1.0_scaffold00041.246, evm_27.TU.AmTr_v1.0_scaffold00041.25, evm_27.TU.AmTr_v1.0_scaffold00041.264, evm_27.TU.AmTr_v1.0_scaffold00041.290, evm_27.TU.AmTr_v1.0_scaffold00041.61, evm_27.TU.AmTr_v1.0_scaffold00041.86, evm_27.TU.AmTr_v1.0_scaffold00041.91, evm_27.TU.AmTr_v1.0_scaffold00041.98, evm_27.TU.AmTr_v1.0_scaffold00042.16,
evm_27.TU.AmTr_v1.0_scaffold00042.42, evm_27.TU.AmTr_v1.0_scaffold00042.43, evm_27.TU.AmTr_v1.0_scaffold00042.49, evm_27.TU.AmTr_v1.0_scaffold00042.50, evm_27.TU.AmTr_v1.0_scaffold00043.24, evm_27.TU.AmTr_v1.0_scaffold00043.42, evm_27.TU.AmTr_v1.0_scaffold00043.67, evm_27.TU.AmTr_v1.0_scaffold00043.7, evm_27.TU.AmTr_v1.0_scaffold00043.77, evm_27.TU.AmTr_v1.0_scaffold00043.79, evm_27.TU.AmTr_v1.0_scaffold00044.10, evm_27.TU.AmTr_v1.0_scaffold00044.108, evm_27.TU.AmTr_v1.0_scaffold00044.125, evm_27.TU.AmTr_v1.0_scaffold00044.169, evm_27.TU.AmTr_v1.0_scaffold00044.186, evm_27.TU.AmTr_v1.0_scaffold00044.188, evm_27.TU.AmTr_v1.0_scaffold00044.19, evm_27.TU.AmTr_v1.0_scaffold00044.217, evm_27.TU.AmTr_v1.0_scaffold00044.239, evm_27.TU.AmTr_v1.0_scaffold00044.30, evm_27.TU.AmTr_v1.0_scaffold00044.47, evm_27.TU.AmTr_v1.0_scaffold00044.76, evm_27.TU.AmTr_v1.0_scaffold00044.93, evm_27.TU.AmTr_v1.0_scaffold00044.98, evm_27.TU.AmTr_v1.0_scaffold00045.140,
evm_27.TU.AmTr_v1.0_scaffold00045.158, evm_27.TU.AmTr_v1.0_scaffold00045.159, evm_27.TU.AmTr_v1.0_scaffold00045.171, evm_27.TU.AmTr_v1.0_scaffold00045.181, evm_27.TU.AmTr_v1.0_scaffold00045.187, evm_27.TU.AmTr_v1.0_scaffold00045.19, evm_27.TU.AmTr_v1.0_scaffold00045.20, evm_27.TU.AmTr_v1.0_scaffold00045.200, evm_27.TU.AmTr_v1.0_scaffold00045.201, evm_27.TU.AmTr_v1.0_scaffold00045.221, evm_27.TU.AmTr_v1.0_scaffold00045.25, evm_27.TU.AmTr_v1.0_scaffold00045.254, evm_27.TU.AmTr_v1.0_scaffold00045.26, evm_27.TU.AmTr_v1.0_scaffold00045.262, evm_27.TU.AmTr_v1.0_scaffold00045.269, evm_27.TU.AmTr_v1.0_scaffold00045.295, evm_27.TU.AmTr_v1.0_scaffold00045.299, evm_27.TU.AmTr_v1.0_scaffold00045.3, evm_27.TU.AmTr_v1.0_scaffold00045.314, evm_27.TU.AmTr_v1.0_scaffold00045.317, evm_27.TU.AmTr_v1.0_scaffold00045.333, evm_27.TU.AmTr_v1.0_scaffold00045.340, evm_27.TU.AmTr_v1.0_scaffold00045.341, evm_27.TU.AmTr_v1.0_scaffold00045.35, evm_27.TU.AmTr_v1.0_scaffold00045.59,
evm_27.TU.AmTr_v1.0_scaffold00045.66, evm_27.TU.AmTr_v1.0_scaffold00045.67, evm_27.TU.AmTr_v1.0_scaffold00045.85, evm_27.TU.AmTr_v1.0_scaffold00046.10, evm_27.TU.AmTr_v1.0_scaffold00046.106, evm_27.TU.AmTr_v1.0_scaffold00046.127, evm_27.TU.AmTr_v1.0_scaffold00046.132, evm_27.TU.AmTr_v1.0_scaffold00046.135, evm_27.TU.AmTr_v1.0_scaffold00046.159, evm_27.TU.AmTr_v1.0_scaffold00046.162, evm_27.TU.AmTr_v1.0_scaffold00046.23, evm_27.TU.AmTr_v1.0_scaffold00046.50, evm_27.TU.AmTr_v1.0_scaffold00046.6, evm_27.TU.AmTr_v1.0_scaffold00046.67, evm_27.TU.AmTr_v1.0_scaffold00046.71, evm_27.TU.AmTr_v1.0_scaffold00046.77, evm_27.TU.AmTr_v1.0_scaffold00047.130, evm_27.TU.AmTr_v1.0_scaffold00047.145, evm_27.TU.AmTr_v1.0_scaffold00047.146, evm_27.TU.AmTr_v1.0_scaffold00047.147, evm_27.TU.AmTr_v1.0_scaffold00047.150, evm_27.TU.AmTr_v1.0_scaffold00047.156, evm_27.TU.AmTr_v1.0_scaffold00047.166, evm_27.TU.AmTr_v1.0_scaffold00047.190, evm_27.TU.AmTr_v1.0_scaffold00047.21,
evm_27.TU.AmTr_v1.0_scaffold00047.43, evm_27.TU.AmTr_v1.0_scaffold00047.45, evm_27.TU.AmTr_v1.0_scaffold00047.46, evm_27.TU.AmTr_v1.0_scaffold00047.83, evm_27.TU.AmTr_v1.0_scaffold00048.120, evm_27.TU.AmTr_v1.0_scaffold00048.131, evm_27.TU.AmTr_v1.0_scaffold00048.133, evm_27.TU.AmTr_v1.0_scaffold00048.139, evm_27.TU.AmTr_v1.0_scaffold00048.147, evm_27.TU.AmTr_v1.0_scaffold00048.150, evm_27.TU.AmTr_v1.0_scaffold00048.169, evm_27.TU.AmTr_v1.0_scaffold00048.192, evm_27.TU.AmTr_v1.0_scaffold00048.196, evm_27.TU.AmTr_v1.0_scaffold00048.206, evm_27.TU.AmTr_v1.0_scaffold00048.212, evm_27.TU.AmTr_v1.0_scaffold00048.214, evm_27.TU.AmTr_v1.0_scaffold00048.225, evm_27.TU.AmTr_v1.0_scaffold00048.228, evm_27.TU.AmTr_v1.0_scaffold00048.67, evm_27.TU.AmTr_v1.0_scaffold00048.74, evm_27.TU.AmTr_v1.0_scaffold00048.78, evm_27.TU.AmTr_v1.0_scaffold00048.79, evm_27.TU.AmTr_v1.0_scaffold00048.82, evm_27.TU.AmTr_v1.0_scaffold00048.88, evm_27.TU.AmTr_v1.0_scaffold00048.91,
evm_27.TU.AmTr_v1.0_scaffold00048.99, evm_27.TU.AmTr_v1.0_scaffold00049.110, evm_27.TU.AmTr_v1.0_scaffold00049.130, evm_27.TU.AmTr_v1.0_scaffold00049.14, evm_27.TU.AmTr_v1.0_scaffold00049.157, evm_27.TU.AmTr_v1.0_scaffold00049.160, evm_27.TU.AmTr_v1.0_scaffold00049.186, evm_27.TU.AmTr_v1.0_scaffold00049.194, evm_27.TU.AmTr_v1.0_scaffold00049.198, evm_27.TU.AmTr_v1.0_scaffold00049.21, evm_27.TU.AmTr_v1.0_scaffold00049.213, evm_27.TU.AmTr_v1.0_scaffold00049.223, evm_27.TU.AmTr_v1.0_scaffold00049.230, evm_27.TU.AmTr_v1.0_scaffold00049.235, evm_27.TU.AmTr_v1.0_scaffold00049.246, evm_27.TU.AmTr_v1.0_scaffold00049.258, evm_27.TU.AmTr_v1.0_scaffold00049.260, evm_27.TU.AmTr_v1.0_scaffold00049.262, evm_27.TU.AmTr_v1.0_scaffold00049.27, evm_27.TU.AmTr_v1.0_scaffold00049.30, evm_27.TU.AmTr_v1.0_scaffold00049.54, evm_27.TU.AmTr_v1.0_scaffold00049.81, evm_27.TU.AmTr_v1.0_scaffold00049.85, evm_27.TU.AmTr_v1.0_scaffold00050.34, evm_27.TU.AmTr_v1.0_scaffold00050.57,
evm_27.TU.AmTr_v1.0_scaffold00050.65, evm_27.TU.AmTr_v1.0_scaffold00050.81, evm_27.TU.AmTr_v1.0_scaffold00050.87, evm_27.TU.AmTr_v1.0_scaffold00050.90, evm_27.TU.AmTr_v1.0_scaffold00051.14, evm_27.TU.AmTr_v1.0_scaffold00051.20, evm_27.TU.AmTr_v1.0_scaffold00051.28, evm_27.TU.AmTr_v1.0_scaffold00051.55, evm_27.TU.AmTr_v1.0_scaffold00051.56, evm_27.TU.AmTr_v1.0_scaffold00051.78, evm_27.TU.AmTr_v1.0_scaffold00051.9, evm_27.TU.AmTr_v1.0_scaffold00052.107, evm_27.TU.AmTr_v1.0_scaffold00052.120, evm_27.TU.AmTr_v1.0_scaffold00052.18, evm_27.TU.AmTr_v1.0_scaffold00052.55, evm_27.TU.AmTr_v1.0_scaffold00052.61, evm_27.TU.AmTr_v1.0_scaffold00052.84, evm_27.TU.AmTr_v1.0_scaffold00052.92, evm_27.TU.AmTr_v1.0_scaffold00053.113, evm_27.TU.AmTr_v1.0_scaffold00053.119, evm_27.TU.AmTr_v1.0_scaffold00053.125, evm_27.TU.AmTr_v1.0_scaffold00053.131, evm_27.TU.AmTr_v1.0_scaffold00053.137, evm_27.TU.AmTr_v1.0_scaffold00053.139, evm_27.TU.AmTr_v1.0_scaffold00053.157,
evm_27.TU.AmTr_v1.0_scaffold00053.163, evm_27.TU.AmTr_v1.0_scaffold00053.167, evm_27.TU.AmTr_v1.0_scaffold00053.18, evm_27.TU.AmTr_v1.0_scaffold00053.185, evm_27.TU.AmTr_v1.0_scaffold00053.47, evm_27.TU.AmTr_v1.0_scaffold00054.20, evm_27.TU.AmTr_v1.0_scaffold00054.32, evm_27.TU.AmTr_v1.0_scaffold00054.68, evm_27.TU.AmTr_v1.0_scaffold00055.108, evm_27.TU.AmTr_v1.0_scaffold00055.138, evm_27.TU.AmTr_v1.0_scaffold00055.155, evm_27.TU.AmTr_v1.0_scaffold00055.18, evm_27.TU.AmTr_v1.0_scaffold00055.27, evm_27.TU.AmTr_v1.0_scaffold00055.30, evm_27.TU.AmTr_v1.0_scaffold00055.32, evm_27.TU.AmTr_v1.0_scaffold00055.36, evm_27.TU.AmTr_v1.0_scaffold00055.53, evm_27.TU.AmTr_v1.0_scaffold00055.96, evm_27.TU.AmTr_v1.0_scaffold00056.106, evm_27.TU.AmTr_v1.0_scaffold00056.109, evm_27.TU.AmTr_v1.0_scaffold00056.130, evm_27.TU.AmTr_v1.0_scaffold00056.135, evm_27.TU.AmTr_v1.0_scaffold00056.142, evm_27.TU.AmTr_v1.0_scaffold00056.145, evm_27.TU.AmTr_v1.0_scaffold00056.176,
evm_27.TU.AmTr_v1.0_scaffold00056.19, evm_27.TU.AmTr_v1.0_scaffold00056.201, evm_27.TU.AmTr_v1.0_scaffold00056.202, evm_27.TU.AmTr_v1.0_scaffold00056.219, evm_27.TU.AmTr_v1.0_scaffold00056.229, evm_27.TU.AmTr_v1.0_scaffold00056.230, evm_27.TU.AmTr_v1.0_scaffold00056.231, evm_27.TU.AmTr_v1.0_scaffold00056.27, evm_27.TU.AmTr_v1.0_scaffold00056.31, evm_27.TU.AmTr_v1.0_scaffold00056.34, evm_27.TU.AmTr_v1.0_scaffold00056.65, evm_27.TU.AmTr_v1.0_scaffold00056.68, evm_27.TU.AmTr_v1.0_scaffold00056.71, evm_27.TU.AmTr_v1.0_scaffold00056.84, evm_27.TU.AmTr_v1.0_scaffold00056.87, evm_27.TU.AmTr_v1.0_scaffold00056.9, evm_27.TU.AmTr_v1.0_scaffold00056.91, evm_27.TU.AmTr_v1.0_scaffold00056.99, evm_27.TU.AmTr_v1.0_scaffold00057.104, evm_27.TU.AmTr_v1.0_scaffold00057.107, evm_27.TU.AmTr_v1.0_scaffold00057.121, evm_27.TU.AmTr_v1.0_scaffold00057.135, evm_27.TU.AmTr_v1.0_scaffold00057.146, evm_27.TU.AmTr_v1.0_scaffold00057.152, evm_27.TU.AmTr_v1.0_scaffold00057.153,
evm_27.TU.AmTr_v1.0_scaffold00057.156, evm_27.TU.AmTr_v1.0_scaffold00057.167, evm_27.TU.AmTr_v1.0_scaffold00057.175, evm_27.TU.AmTr_v1.0_scaffold00057.18, evm_27.TU.AmTr_v1.0_scaffold00057.185, evm_27.TU.AmTr_v1.0_scaffold00057.2, evm_27.TU.AmTr_v1.0_scaffold00057.207, evm_27.TU.AmTr_v1.0_scaffold00057.225, evm_27.TU.AmTr_v1.0_scaffold00057.230, evm_27.TU.AmTr_v1.0_scaffold00057.289, evm_27.TU.AmTr_v1.0_scaffold00057.38, evm_27.TU.AmTr_v1.0_scaffold00057.39, evm_27.TU.AmTr_v1.0_scaffold00057.40, evm_27.TU.AmTr_v1.0_scaffold00057.42, evm_27.TU.AmTr_v1.0_scaffold00057.44, evm_27.TU.AmTr_v1.0_scaffold00057.62, evm_27.TU.AmTr_v1.0_scaffold00057.73, evm_27.TU.AmTr_v1.0_scaffold00057.89, evm_27.TU.AmTr_v1.0_scaffold00057.96, evm_27.TU.AmTr_v1.0_scaffold00058.104, evm_27.TU.AmTr_v1.0_scaffold00058.12, evm_27.TU.AmTr_v1.0_scaffold00058.120, evm_27.TU.AmTr_v1.0_scaffold00058.13, evm_27.TU.AmTr_v1.0_scaffold00058.134, evm_27.TU.AmTr_v1.0_scaffold00058.143,
evm_27.TU.AmTr_v1.0_scaffold00058.15, evm_27.TU.AmTr_v1.0_scaffold00058.153, evm_27.TU.AmTr_v1.0_scaffold00058.154, evm_27.TU.AmTr_v1.0_scaffold00058.155, evm_27.TU.AmTr_v1.0_scaffold00058.163, evm_27.TU.AmTr_v1.0_scaffold00058.165, evm_27.TU.AmTr_v1.0_scaffold00058.213, evm_27.TU.AmTr_v1.0_scaffold00058.222, evm_27.TU.AmTr_v1.0_scaffold00058.233, evm_27.TU.AmTr_v1.0_scaffold00058.237, evm_27.TU.AmTr_v1.0_scaffold00058.32, evm_27.TU.AmTr_v1.0_scaffold00058.39, evm_27.TU.AmTr_v1.0_scaffold00058.41, evm_27.TU.AmTr_v1.0_scaffold00058.46, evm_27.TU.AmTr_v1.0_scaffold00058.66, evm_27.TU.AmTr_v1.0_scaffold00058.97, evm_27.TU.AmTr_v1.0_scaffold00059.114, evm_27.TU.AmTr_v1.0_scaffold00059.118, evm_27.TU.AmTr_v1.0_scaffold00059.123, evm_27.TU.AmTr_v1.0_scaffold00059.124, evm_27.TU.AmTr_v1.0_scaffold00059.150, evm_27.TU.AmTr_v1.0_scaffold00059.153, evm_27.TU.AmTr_v1.0_scaffold00059.173, evm_27.TU.AmTr_v1.0_scaffold00059.208, evm_27.TU.AmTr_v1.0_scaffold00059.209,
evm_27.TU.AmTr_v1.0_scaffold00059.222, evm_27.TU.AmTr_v1.0_scaffold00059.226, evm_27.TU.AmTr_v1.0_scaffold00059.237, evm_27.TU.AmTr_v1.0_scaffold00059.240, evm_27.TU.AmTr_v1.0_scaffold00059.25, evm_27.TU.AmTr_v1.0_scaffold00059.39, evm_27.TU.AmTr_v1.0_scaffold00059.40, evm_27.TU.AmTr_v1.0_scaffold00059.50, evm_27.TU.AmTr_v1.0_scaffold00059.56, evm_27.TU.AmTr_v1.0_scaffold00059.64, evm_27.TU.AmTr_v1.0_scaffold00059.65, evm_27.TU.AmTr_v1.0_scaffold00059.92, evm_27.TU.AmTr_v1.0_scaffold00059.96, evm_27.TU.AmTr_v1.0_scaffold00059.99, evm_27.TU.AmTr_v1.0_scaffold00060.110, evm_27.TU.AmTr_v1.0_scaffold00060.138, evm_27.TU.AmTr_v1.0_scaffold00060.30, evm_27.TU.AmTr_v1.0_scaffold00060.54, evm_27.TU.AmTr_v1.0_scaffold00060.85, evm_27.TU.AmTr_v1.0_scaffold00060.86, evm_27.TU.AmTr_v1.0_scaffold00061.103, evm_27.TU.AmTr_v1.0_scaffold00061.111, evm_27.TU.AmTr_v1.0_scaffold00061.115, evm_27.TU.AmTr_v1.0_scaffold00061.120, evm_27.TU.AmTr_v1.0_scaffold00061.121,
evm_27.TU.AmTr_v1.0_scaffold00061.136, evm_27.TU.AmTr_v1.0_scaffold00061.156, evm_27.TU.AmTr_v1.0_scaffold00061.186, evm_27.TU.AmTr_v1.0_scaffold00061.192, evm_27.TU.AmTr_v1.0_scaffold00061.201, evm_27.TU.AmTr_v1.0_scaffold00061.203, evm_27.TU.AmTr_v1.0_scaffold00061.208, evm_27.TU.AmTr_v1.0_scaffold00061.219, evm_27.TU.AmTr_v1.0_scaffold00061.238, evm_27.TU.AmTr_v1.0_scaffold00061.245, evm_27.TU.AmTr_v1.0_scaffold00061.250, evm_27.TU.AmTr_v1.0_scaffold00061.251, evm_27.TU.AmTr_v1.0_scaffold00061.259, evm_27.TU.AmTr_v1.0_scaffold00061.261, evm_27.TU.AmTr_v1.0_scaffold00061.264, evm_27.TU.AmTr_v1.0_scaffold00061.265, evm_27.TU.AmTr_v1.0_scaffold00061.59, evm_27.TU.AmTr_v1.0_scaffold00061.65, evm_27.TU.AmTr_v1.0_scaffold00061.82, evm_27.TU.AmTr_v1.0_scaffold00062.104, evm_27.TU.AmTr_v1.0_scaffold00062.123, evm_27.TU.AmTr_v1.0_scaffold00062.131, evm_27.TU.AmTr_v1.0_scaffold00062.145, evm_27.TU.AmTr_v1.0_scaffold00062.146, evm_27.TU.AmTr_v1.0_scaffold00062.147,
evm_27.TU.AmTr_v1.0_scaffold00062.148, evm_27.TU.AmTr_v1.0_scaffold00062.155, evm_27.TU.AmTr_v1.0_scaffold00062.162, evm_27.TU.AmTr_v1.0_scaffold00062.174, evm_27.TU.AmTr_v1.0_scaffold00062.182, evm_27.TU.AmTr_v1.0_scaffold00062.206, evm_27.TU.AmTr_v1.0_scaffold00062.231, evm_27.TU.AmTr_v1.0_scaffold00062.38, evm_27.TU.AmTr_v1.0_scaffold00063.17, evm_27.TU.AmTr_v1.0_scaffold00063.46, evm_27.TU.AmTr_v1.0_scaffold00063.56, evm_27.TU.AmTr_v1.0_scaffold00063.6, evm_27.TU.AmTr_v1.0_scaffold00063.7, evm_27.TU.AmTr_v1.0_scaffold00064.36, evm_27.TU.AmTr_v1.0_scaffold00064.37, evm_27.TU.AmTr_v1.0_scaffold00064.41, evm_27.TU.AmTr_v1.0_scaffold00064.48, evm_27.TU.AmTr_v1.0_scaffold00064.5, evm_27.TU.AmTr_v1.0_scaffold00064.60, evm_27.TU.AmTr_v1.0_scaffold00064.67, evm_27.TU.AmTr_v1.0_scaffold00065.120, evm_27.TU.AmTr_v1.0_scaffold00065.130, evm_27.TU.AmTr_v1.0_scaffold00065.14, evm_27.TU.AmTr_v1.0_scaffold00065.189, evm_27.TU.AmTr_v1.0_scaffold00065.21,
evm_27.TU.AmTr_v1.0_scaffold00065.212, evm_27.TU.AmTr_v1.0_scaffold00065.24, evm_27.TU.AmTr_v1.0_scaffold00065.27, evm_27.TU.AmTr_v1.0_scaffold00065.32, evm_27.TU.AmTr_v1.0_scaffold00065.33, evm_27.TU.AmTr_v1.0_scaffold00065.49, evm_27.TU.AmTr_v1.0_scaffold00065.94, evm_27.TU.AmTr_v1.0_scaffold00066.103, evm_27.TU.AmTr_v1.0_scaffold00066.110, evm_27.TU.AmTr_v1.0_scaffold00066.114, evm_27.TU.AmTr_v1.0_scaffold00066.149, evm_27.TU.AmTr_v1.0_scaffold00066.150, evm_27.TU.AmTr_v1.0_scaffold00066.158, evm_27.TU.AmTr_v1.0_scaffold00066.173, evm_27.TU.AmTr_v1.0_scaffold00066.18, evm_27.TU.AmTr_v1.0_scaffold00066.183, evm_27.TU.AmTr_v1.0_scaffold00066.199, evm_27.TU.AmTr_v1.0_scaffold00066.213, evm_27.TU.AmTr_v1.0_scaffold00066.25, evm_27.TU.AmTr_v1.0_scaffold00066.274, evm_27.TU.AmTr_v1.0_scaffold00066.276, evm_27.TU.AmTr_v1.0_scaffold00066.29, evm_27.TU.AmTr_v1.0_scaffold00066.49, evm_27.TU.AmTr_v1.0_scaffold00066.8, evm_27.TU.AmTr_v1.0_scaffold00067.104,
evm_27.TU.AmTr_v1.0_scaffold00067.12, evm_27.TU.AmTr_v1.0_scaffold00067.121, evm_27.TU.AmTr_v1.0_scaffold00067.123, evm_27.TU.AmTr_v1.0_scaffold00067.149, evm_27.TU.AmTr_v1.0_scaffold00067.152, evm_27.TU.AmTr_v1.0_scaffold00067.164, evm_27.TU.AmTr_v1.0_scaffold00067.166, evm_27.TU.AmTr_v1.0_scaffold00067.168, evm_27.TU.AmTr_v1.0_scaffold00067.170, evm_27.TU.AmTr_v1.0_scaffold00067.181, evm_27.TU.AmTr_v1.0_scaffold00067.207, evm_27.TU.AmTr_v1.0_scaffold00067.217, evm_27.TU.AmTr_v1.0_scaffold00067.226, evm_27.TU.AmTr_v1.0_scaffold00067.26, evm_27.TU.AmTr_v1.0_scaffold00067.43, evm_27.TU.AmTr_v1.0_scaffold00067.45, evm_27.TU.AmTr_v1.0_scaffold00067.69, evm_27.TU.AmTr_v1.0_scaffold00067.8, evm_27.TU.AmTr_v1.0_scaffold00067.86, evm_27.TU.AmTr_v1.0_scaffold00067.88, evm_27.TU.AmTr_v1.0_scaffold00067.93, evm_27.TU.AmTr_v1.0_scaffold00068.101, evm_27.TU.AmTr_v1.0_scaffold00068.102, evm_27.TU.AmTr_v1.0_scaffold00068.109, evm_27.TU.AmTr_v1.0_scaffold00068.113,
evm_27.TU.AmTr_v1.0_scaffold00068.125, evm_27.TU.AmTr_v1.0_scaffold00068.145, evm_27.TU.AmTr_v1.0_scaffold00068.152, evm_27.TU.AmTr_v1.0_scaffold00068.17, evm_27.TU.AmTr_v1.0_scaffold00068.186, evm_27.TU.AmTr_v1.0_scaffold00068.19, evm_27.TU.AmTr_v1.0_scaffold00068.4, evm_27.TU.AmTr_v1.0_scaffold00068.61, evm_27.TU.AmTr_v1.0_scaffold00068.62, evm_27.TU.AmTr_v1.0_scaffold00068.69, evm_27.TU.AmTr_v1.0_scaffold00068.7, evm_27.TU.AmTr_v1.0_scaffold00069.106, evm_27.TU.AmTr_v1.0_scaffold00069.111, evm_27.TU.AmTr_v1.0_scaffold00069.165, evm_27.TU.AmTr_v1.0_scaffold00069.177, evm_27.TU.AmTr_v1.0_scaffold00069.30, evm_27.TU.AmTr_v1.0_scaffold00069.50, evm_27.TU.AmTr_v1.0_scaffold00069.52, evm_27.TU.AmTr_v1.0_scaffold00069.65, evm_27.TU.AmTr_v1.0_scaffold00069.71, evm_27.TU.AmTr_v1.0_scaffold00069.73, evm_27.TU.AmTr_v1.0_scaffold00069.74, evm_27.TU.AmTr_v1.0_scaffold00069.8, evm_27.TU.AmTr_v1.0_scaffold00069.87, evm_27.TU.AmTr_v1.0_scaffold00069.95,
evm_27.TU.AmTr_v1.0_scaffold00070.115, evm_27.TU.AmTr_v1.0_scaffold00070.116, evm_27.TU.AmTr_v1.0_scaffold00070.138, evm_27.TU.AmTr_v1.0_scaffold00070.17, evm_27.TU.AmTr_v1.0_scaffold00070.24, evm_27.TU.AmTr_v1.0_scaffold00070.40, evm_27.TU.AmTr_v1.0_scaffold00070.50, evm_27.TU.AmTr_v1.0_scaffold00070.53, evm_27.TU.AmTr_v1.0_scaffold00070.57, evm_27.TU.AmTr_v1.0_scaffold00070.67, evm_27.TU.AmTr_v1.0_scaffold00070.80, evm_27.TU.AmTr_v1.0_scaffold00070.98, evm_27.TU.AmTr_v1.0_scaffold00071.101, evm_27.TU.AmTr_v1.0_scaffold00071.13, evm_27.TU.AmTr_v1.0_scaffold00071.156, evm_27.TU.AmTr_v1.0_scaffold00071.169, evm_27.TU.AmTr_v1.0_scaffold00071.178, evm_27.TU.AmTr_v1.0_scaffold00071.27, evm_27.TU.AmTr_v1.0_scaffold00071.36, evm_27.TU.AmTr_v1.0_scaffold00071.56, evm_27.TU.AmTr_v1.0_scaffold00071.57, evm_27.TU.AmTr_v1.0_scaffold00071.8, evm_27.TU.AmTr_v1.0_scaffold00071.81, evm_27.TU.AmTr_v1.0_scaffold00072.122, evm_27.TU.AmTr_v1.0_scaffold00072.126,
evm_27.TU.AmTr_v1.0_scaffold00072.14, evm_27.TU.AmTr_v1.0_scaffold00072.140, evm_27.TU.AmTr_v1.0_scaffold00072.2, evm_27.TU.AmTr_v1.0_scaffold00072.22, evm_27.TU.AmTr_v1.0_scaffold00072.32, evm_27.TU.AmTr_v1.0_scaffold00072.54, evm_27.TU.AmTr_v1.0_scaffold00072.58, evm_27.TU.AmTr_v1.0_scaffold00072.64, evm_27.TU.AmTr_v1.0_scaffold00072.72, evm_27.TU.AmTr_v1.0_scaffold00072.86, evm_27.TU.AmTr_v1.0_scaffold00073.10, evm_27.TU.AmTr_v1.0_scaffold00073.13, evm_27.TU.AmTr_v1.0_scaffold00073.26, evm_27.TU.AmTr_v1.0_scaffold00073.39, evm_27.TU.AmTr_v1.0_scaffold00073.40, evm_27.TU.AmTr_v1.0_scaffold00073.42, evm_27.TU.AmTr_v1.0_scaffold00074.103, evm_27.TU.AmTr_v1.0_scaffold00074.107, evm_27.TU.AmTr_v1.0_scaffold00074.123, evm_27.TU.AmTr_v1.0_scaffold00074.19, evm_27.TU.AmTr_v1.0_scaffold00074.28, evm_27.TU.AmTr_v1.0_scaffold00074.30, evm_27.TU.AmTr_v1.0_scaffold00074.31, evm_27.TU.AmTr_v1.0_scaffold00074.38, evm_27.TU.AmTr_v1.0_scaffold00074.47,
evm_27.TU.AmTr_v1.0_scaffold00074.89, evm_27.TU.AmTr_v1.0_scaffold00074.98, evm_27.TU.AmTr_v1.0_scaffold00075.10, evm_27.TU.AmTr_v1.0_scaffold00075.27, evm_27.TU.AmTr_v1.0_scaffold00075.3, evm_27.TU.AmTr_v1.0_scaffold00075.41, evm_27.TU.AmTr_v1.0_scaffold00075.49, evm_27.TU.AmTr_v1.0_scaffold00075.53, evm_27.TU.AmTr_v1.0_scaffold00075.58, evm_27.TU.AmTr_v1.0_scaffold00075.6, evm_27.TU.AmTr_v1.0_scaffold00076.1, evm_27.TU.AmTr_v1.0_scaffold00076.15, evm_27.TU.AmTr_v1.0_scaffold00076.43, evm_27.TU.AmTr_v1.0_scaffold00076.5, evm_27.TU.AmTr_v1.0_scaffold00076.69, evm_27.TU.AmTr_v1.0_scaffold00077.101, evm_27.TU.AmTr_v1.0_scaffold00077.119, evm_27.TU.AmTr_v1.0_scaffold00077.121, evm_27.TU.AmTr_v1.0_scaffold00077.136, evm_27.TU.AmTr_v1.0_scaffold00077.147, evm_27.TU.AmTr_v1.0_scaffold00077.151, evm_27.TU.AmTr_v1.0_scaffold00077.184, evm_27.TU.AmTr_v1.0_scaffold00077.192, evm_27.TU.AmTr_v1.0_scaffold00077.200, evm_27.TU.AmTr_v1.0_scaffold00077.211

Regulon: evm_27.TU.AmTr_v1.0_scaffold00089.36 targets
